Novobiocin biosynthesis - Pendulispora brunnea
KEGG pathway pbru00401
Organism: Pendulispora brunnea (Prokaryotes > Bacteria > Myxococcota > Pendulispora)
The steps and any description are KEGG's general ones. This genome's genes are matched to them by orthology.
Only part of this genome's gene assignments is listed here.
Class: Metabolism > Biosynthesis of other secondary metabolites

Reactions:
L-Tyrosine <=> 3-(4-Hydroxyphenyl)pyruvate. L-Tyrosine + 2-Oxoglutarate <=> 3-(4-Hydroxyphenyl)pyruvate + L-Glutamate (R00734, EC 2.6.1.1). Catalysed by aspartate aminotransferase: LZC95_30870.
